Organism: Apibacter adventoris. Proteins placed by automatic annotation (unreviewed entries).

Sub-pathway: menaquinol from 1,4-dihydroxy-2-naphthoate
Step 1 of 2: 1,4-dihydroxy-2-naphthoate polyprenyltransferase (EC 2.5.1.74). Genes: menA (C4S77_05755, A0A2S8ADY3)
  an all-trans-polyprenyl diphosphate + 1,4-dihydroxy-2-naphthoate + H(+) = a 2-demethylmenaquinol + CO2 + diphosphate [RHEA:26478]
Step 2 of 2: demethylmenaquinone methyltransferase (EC 2.1.1.163). Genes: menG (C4S77_10600, A0A2S8A728)
  a 2-demethylmenaquinol + S-adenosyl-L-methionine = a menaquinol + S-adenosyl-L-homocysteine + H(+) [RHEA:42640]

Not placed at a step:
Member: 2-succinyl-5-enolpyruvyl-6-hydroxy-3-cyclohexene-1-carboxylic-acid synthase (EC 2.2.1.9). Genes: menD (C4S77_12310, A0A2S8A7Z8)
  isochorismate + 2-oxoglutarate + H(+) = 5-enolpyruvoyl-6-hydroxy-2-succinyl-cyclohex-3-ene-1-carboxylate + CO2 [RHEA:25593]
Member: 1,4-dihydroxy-2-naphthoyl-CoA synthase (EC 4.1.3.36). Genes: menB (C4S77_05095, A0A2S8ADM9)
  2-succinylbenzoyl-CoA + H(+) = 1,4-dihydroxy-2-naphthoyl-CoA + H2O [RHEA:26562]

Pathway: menaquinone biosynthesis (quinol/quinone metabolism) in Apibacter adventoris.
